Pathway: glutathione synthase deficiency pathway
Species: Rattus rattus
Database: Rat Genome Database Pathway Ontology annotations
Description: A condition resulting from alterations in the glutathione biosynthesis pathway.
Identifier: PW:0002019
Synonyms: pyroglutamic aciduria pathway
Parent terms: is a inborn error of amino acid metabolism pathway
Evidence codes: ISO sequence orthology

Genes annotated directly: ISO from SMPDB (11):
- Anpep (alanyl aminopeptidase, membrane)
- Ggct (gamma-glutamylcyclotransferase)
- Gsto2 (glutathione S-transferase omega 2)
- Gclc (glutamate-cysteine ligase catalytic subunit)
- Ggt6 (gamma-glutamyltransferase 6)
- Gpx1 (glutathione peroxidase 1)
- Gclm (glutamate-cysteine ligase modifier subunit)
- Oplah (5-oxoprolinase, ATP-hydrolysing)
- Gss (glutathione synthetase)
- Gsr (glutathione-disulfide reductase)
- Casp7 (caspase 7)
